Redox homeostasis > ascorbate-based redox regulation > ascorbate metabolism
Malus domestica, MapMan bin assignment (PLAZA 5.0)

Identifier: 10.5.6
Parent bin: Redox homeostasis > ascorbate-based redox regulation
Child terms with annotated genes: Redox homeostasis > ascorbate-based redox regulation > ascorbate metabolism > L-galactose biosynthesis pathway (20); Redox homeostasis > ascorbate-based redox regulation > ascorbate metabolism > L-gulose and D-gluconorate biosynthesis pathways (5); Redox homeostasis > ascorbate-based redox regulation > ascorbate metabolism > ascorbate transporter (4)

Redox homeostasis > ascorbate-based redox regulation > ascorbate metabolism > L-galactose biosynthesis pathway (20):
MD13G1039700, MD12G1091400, MD00G1074000, MD10G1334900, MD05G1359400, MD00G1048800, MD04G1224100, MD05G1113100, MD09G1253100, MD01G1053400, MD03G1195300, MD17G1244800, MD07G1204200, MD12G1240900, MD04G1224200, MD10G1115600, MD16G1040600, MD01G1139900, MD07G1141700, MD11G1211800

Redox homeostasis > ascorbate-based redox regulation > ascorbate metabolism > L-gulose and D-gluconorate biosynthesis pathways (5):
MD15G1095800, MD08G1116100, MD01G1087700, MD01G1087800, MD07G1157900

Redox homeostasis > ascorbate-based redox regulation > ascorbate metabolism > ascorbate transporter (4):
- MD01G1064800
- MD03G1073500
- MD07G1135600
- MD11G1079500
